A KEGG organism pathway
Organism: Candidatus Accumulibacter cognatus (Prokaryotes > Bacteria > Betaproteobacteria > Accumulibacter)
The steps and any description are KEGG's general ones. This genome's genes are matched to them by orthology.
Only part of this genome's gene assignments is listed here.

## Interactions and regulation (reference wiring, genes placed by orthology)
* Key: -> activation, -| inhibition, => induced expression, =| repressed expression, --- binding, -+- dissociation, ..> indirect effect, -/- lost interaction, ... state change.
* lpxA -> KDO2-lipid A

## Genes
* lpxA (HWD57_21015): UDP-N-acetylglucosamine acyltransferase [K00677; EC 2.3.1.129]
* HWD57_20060: efflux RND transporter periplasmic adaptor subunit [K03585]
* HWD57_01425: peptidylprolyl isomerase [K03767; EC 5.2.1.8]

Name of this pathway: Cationic antimicrobial peptide (CAMP) resistance - Candidatus Accumulibacter cognatus
KEGG pathway acog01503
Class: Human Diseases > Drug resistance: antimicrobial
